Glutamine biosynthesis in Thermoplasma acidophilum DSM 1728

Genome GCF_000195915.1 (Thermoplasmatota); 3 of 6 orthologous groups present.

- GdhA, Glutamate dehydrogenase (COG0334; EC 1.4.1.2;EC 1.4.1.4): TA_RS03270 (WP_010901058.1, 436 aa), TA_RS03985 (WP_048161784.1, 416 aa)
  L-glutamate + NAD(+) + H2O = 2-oxoglutarate + NH4(+) + NADH + H(+); L-glutamate + NADP(+) + H2O = 2-oxoglutarate + NH4(+) + NADPH + H(+)
- GlnA, Glutamine synthetase (COG0174; EC 6.3.1.2): TA_RS07755 (WP_048162181.1, 445 aa)
  L-glutamate + NH4(+) + ATP = L-glutamine + ADP + phosphate + H(+)
- GltD, NADPH-dependent glutamate synthase small chain (COG0493; EC 1.4.1.13): TA_RS02165 (WP_010900841.1, 484 aa)
  2 L-glutamate + NADP(+) = L-glutamine + 2-oxoglutarate + NADPH + H(+)
Not found in this genome: GltB1 (COG0067), GltB2 (COG0069), GltB3 (COG0070)
